Gut microbiome atlas model msp_0407: Nitrotoluene degradation
Organism: unclassified Gemmiger (metagenomic species pangenome msp_0407)
3 reactions.
The model file names no subsystems; reactions are grouped by the subsystem or pathway that their identifiers have in BiGG, VMH, KEGG or MetaCyc, so a group may be only a fragment of its pathway.

- 2 NADPH + 2 H+ + Trinitrotoluene -> H2O + 2 NADP + 4-Hydroxylamino-2,6-dinitrotoluene in the cytosol. rxn07804 (EC 1.-.-.-), no gene assigned.
- 2 NADH + 2 H+ + Trinitrotoluene -> H2O + 2 NAD + 4-Hydroxylamino-2,6-dinitrotoluene in the cytosol. rxn07807 (EC 1.-.-.-), no gene assigned.
- 2 NADH + 2 H+ + Trinitrotoluene <-> H2O + 2 NAD + 2-Hydroxylamino-4,6-dinitrotoluene in the cytosol. rxn07832 (EC 1.-.-.-), no gene assigned.